DTDP-L-rhamnose biosynthesis in Methylorubrum populi BJ001

Class: Carbohydrate biosynthesis. Proteins placed by automatic annotation (unreviewed entries).

Member: dTDP-4-dehydrorhamnose 3,5-epimerase (EC 5.1.3.13). Genes: Mpop_2351 (B1Z9A7)
  dTDP-4-dehydro-6-deoxy-alpha-D-glucose = dTDP-4-dehydro-beta-L-rhamnose [RHEA:16969]
Member: dTDP-4-dehydrorhamnose reductase (EC 1.1.1.133). Genes: Mpop_2353 (B1Z9A9), Mpop_4254 (B1ZDW7)
  dTDP-beta-L-rhamnose + NADP(+) = dTDP-4-dehydro-beta-L-rhamnose + NADPH + H(+) [RHEA:21796]
